Arginine and proline metabolism in Lactobacillus farciminis KCTC 3681 DSM 20184
Subsystem of AGORA2 Lactobacillus farciminis KCTC 3681 DSM 20184, a genome-scale metabolic model of Lactobacillus farciminis KCTC 3681 DSM 20184, version 2.01. It holds 14 reactions and 18 genes.
Reactions are grouped by the subsystem they have in other AGORA2 strains.

1. 5-deoxyadenosine nuclosidase (5DOAN)
   5-Deoxyadenosine + H2O => 5-deoxyribose + Adenine  (cytoplasm)

2. acetylornithine transaminase (ACOTA), EC 2.6.1.11
   N(2)-acetyl-L-ornithine + 2-Oxoglutarate <=> 2-acetamido-5-oxopentanoate + L-glutamate  (cytoplasm)
   Genes: FC68_RS02735

3. glutamate 5-kinase (GLU5K), EC 2.7.2.11
   ATP + L-glutamate => ADP + L-Glutamate 5-phosphate  (cytoplasm)
   Genes: FC68_RS07465

4. Glutamate-5-semialdehyde dehydrogenase, reversible (G5SDr), EC 1.2.1.41
   L-Glutamate 5-phosphate + H+ + NADPH <=> L-Glutamate 5-semialdehyde + NADP+ + phosphate  (cytoplasm)
   Genes: FC68_RS07455

5. ornithine transacetylase (ORNTAC), EC 2.3.1.35
   N(2)-acetyl-L-ornithine + L-glutamate <=> N-acetyl-L-glutamate(2-) + Ornithine  (cytoplasm)
   Genes: FC68_RS02725

6. acetylglutamate kinase (ACGK), EC 2.7.2.8
   N-acetyl-L-glutamate(2-) + ATP => N-acetyl-L-gamma-glutamyl phosphate(3-) + ADP  (cytoplasm)
   Genes: FC68_RS02730

7. allophanate hydrolase (ALPHNH), EC 3.5.1.54
   Allophanate + H2O + 3 H+ => 2 CO2 + 2 Ammonium  (cytoplasm)
   Genes: FC68_RS01500 and FC68_RS01495

8. Arginine deiminase (ARGDA), EC 3.5.3.6
   L-arginine + H2O => L-citrulline + Ammonium  (cytoplasm)
   Genes: FC68_RS04645

9. Carbamate kinase (CBMKr), EC 2.7.2.2
   ATP + CO2 + Ammonium <=> ADP + Carbamoyl phosphate + 2 H+  (cytoplasm)
   Genes: FC68_RS04665

10. L-Erythro-4-Hydroxyglutamate:2-Oxoglutarate Aminotransferase (EHGLAT), EC 2.6.1.1
   2-Oxoglutarate + erythro-4-hydroxy-L-glutamate(1-) => 4-hydroxy-2-oxoglutarate(2-) + L-glutamate  (cytoplasm)
   Genes: FC68_RS04180 or FC68_RS10490 or FC68_RS10585 or FC68_RS11015 or FC68_RS05305 or FC68_RS04660

11. 2-dehydro-3-deoxy-phosphogluconate aldolase (DDPGA), EC 4.1.2.14
   4-hydroxy-2-oxoglutarate(2-) <=> glyoxylate + Pyruvate  (cytoplasm)
   Genes: unknown gene and FC68_RS07790

12. methylthioadenosine nucleosidase (MTAN), EC 3.2.2.16
   5-Methylthioadenosine + H2O => 5-Methylthio-D-ribose + Adenine  (cytoplasm)
   Genes: FC68_RS03575 and FC68_RS03575

13. L-ProlineNADP+ 5-oxidoreductase (P5CRyr), EC 1.5.1.2
   NADP+ + L-proline <=> 1-Pyrroline-5-carboxylate + 2 H+ + NADPH  (cytoplasm)
   Genes: FC68_RS06335

14. L-ProlineNAD+ 5-Oxidoreductase (PRO1x), EC 1.5.1.2, 1.5.99.8
   NAD+ + L-proline => 1-Pyrroline-5-carboxylate + 2 H+ + NADH  (cytoplasm)
   Genes: FC68_RS06335